One subsystem of EMBL GEMs Syntrophobotulus glycolicus DSM 8271, a genome-scale metabolic model of Syntrophobotulus glycolicus DSM 8271: 27 reactions and 6 genes.
The model file names no subsystems; reactions are grouped by the subsystem or pathway that their identifiers have in BiGG, VMH, KEGG or MetaCyc, so a group may be only a fragment of its pathway.

1. Acetyl-CoA carboxylase, EC 6.4.1.2
   Acetyl-CoA + ATP + Bicarbonate => ADP + H+ + Malonyl-CoA + Phosphate  (cytosol)

2. Malonyl-CoA-ACP transacylase, EC 2.3.1.86
   Acyl carrier protein + Malonyl-CoA <=> CoA + Malonyl-[acyl-carrier protein]  (cytosol)
   Genes: WP_013625466.1 and WP_013626075.1

3. Beta-ketoacyl-ACP synthase, EC 2.3.1.86
   Acetyl-ACP + H+ + Malonyl-[acyl-carrier protein] => Acyl carrier protein + Acetoacetyl-ACP + CO2  (cytosol)
   Genes: WP_013624349.1 or WP_013626073.1

4. Acetyl-CoA ACP transacylase, EC 2.3.1.86
   Acyl carrier protein + Acetyl-CoA <=> Acetyl-ACP + CoA  (cytosol)
   Genes: WP_013624349.1 or (WP_013625466.1 and WP_013626078.1)

5. Beta-ketoacyl-ACP synthase (2), EC 2.3.1.180
   Acetyl-CoA + H+ + Malonyl-[acyl-carrier protein] => Acetoacetyl-ACP + CO2 + CoA  (cytosol)
   Genes: WP_013624349.1 or WP_013626078.1

6. Malonyl-ACP decarboxylase, EC 4.1.1.87
   H+ + Malonyl-[acyl-carrier protein] => Acetyl-ACP + CO2  (cytosol)
   Genes: WP_013624349.1

7. Acyl-CoA dehydrogenase (butanoyl-CoA), EC 1.3.99.3
   Butanoyl-CoA + FAD <=> Crotonoyl-CoA + FADH2  (cytosol)

8. Acyl-CoA dehydrogenase (hexanoyl-CoA), EC 1.3.99.3
   FAD + Hexanoyl-CoA (n-C6:0CoA) <=> FADH2 + Trans-Hex-2-enoyl-CoA  (cytosol)

9. Acyl-CoA dehydrogenase (decanoyl-CoA), EC 1.3.99.3
   Decanoyl-CoA (n-C10:0CoA) + FAD <=> Trans-Dec-2-enoyl-CoA + FADH2  (cytosol)

10. Acyl-CoA dehydrogenase (hexadecanoyl-CoA), EC 1.3.99.3
   FAD + Palmitoyl-CoA (n-C16:0CoA) <=> FADH2 + Trans-Hexadec-2-enoyl-CoA  (cytosol)

11. 3-cis-2-trans-enoyl-CoA isomerase, EC 5.3.3.8
   Hexadecenoyl-CoA (n-C16:1CoA) <=> Trans-Hexadec-2-enoyl-CoA  (cytosol)
   Genes: WP_013624370.1

12. Acyl-CoA dehydrogenase (octadecanoyl-CoA)
   FAD + Stearoyl-CoA (n-C18:0CoA) <=> FADH2 + Trans-Octadec-2-enoyl-CoA  (cytosol)

13. 3-cis-2-trans-enoyl-CoA isomerase, EC 5.3.3.8
   Octadecenoyl-CoA (n-C18:1CoA) <=> Trans-Octadec-2-enoyl-CoA  (cytosol)
   Genes: WP_013624370.1

14. 3-cis-2-trans-enoyl-CoA isomerase, EC 5.3.3.8
   Tetradecenoyl-CoA (n-C14:1CoA) <=> Trans-Tetradec-2-enoyl-CoA  (cytosol)
   Genes: WP_013624370.1

15. 3-hydroxyacyl-CoA dehydratase (3-hydroxytetradecanoyl-CoA), EC 4.2.1.74
   (S)-3-Hydroxytetradecanoyl-CoA <=> H2O + Trans-Tetradec-2-enoyl-CoA  (cytosol)

16. 3-hydroxyacyl-CoA dehydrogenase (3-oxododecanoyl-CoA), EC 1.1.1.35
   (S)-3-Hydroxydodecanoyl-CoA + NAD+ => 3-Oxododecanoyl-CoA + H+ + NADH  (cytosol)
   Genes: WP_013624370.1

17. 3-hydroxyacyl-CoA dehydrogenase (3-oxotetradecanoyl-CoA), EC 1.1.1.35
   (S)-3-Hydroxytetradecanoyl-CoA + NAD+ => 3-Oxotetradecanoyl-CoA + H+ + NADH  (cytosol)
   Genes: WP_013624370.1

18. 3-hydroxyacyl-CoA dehydrogenase (acetoacetyl-CoA), EC 1.1.1.35
   Acetoacetyl-CoA + H+ + NADH <=> (S)-3-Hydroxybutanoyl-CoA + NAD+  (cytosol)

19. 3-hydroxyacyl-CoA dehydrogenase (acetoacetyl-CoA), EC 1.1.1.35
   (S)-3-Hydroxybutanoyl-CoA + NAD+ => Acetoacetyl-CoA + H+ + NADH  (cytosol)
   Genes: WP_013624370.1

20. 3-hydroxyacyl-CoA dehydrogenase (3-oxohexanoyl-CoA), EC 1.1.1.35
   3-Oxohexanoyl-CoA + H+ + NADH <=> (S)-3-Hydroxyhexanoyl-CoA + NAD+  (cytosol)

21. 3-hydroxyacyl-CoA dehydrogenase (3-oxohexanoyl-CoA), EC 1.1.1.35
   (S)-3-Hydroxyhexanoyl-CoA + NAD+ => 3-Oxohexanoyl-CoA + H+ + NADH  (cytosol)
   Genes: WP_013624370.1

22. 3-hydroxyacyl-CoA dehydrogenase (3-oxooctanoyl-CoA), EC 1.1.1.35
   3-Oxooctanoyl-CoA + H+ + NADH <=> (S)-3-Hydroxyoctanoyl-CoA + NAD+  (cytosol)

23. 3-hydroxyacyl-CoA dehydrogenase (3-oxooctanoyl-CoA), EC 1.1.1.35
   (S)-3-Hydroxyoctanoyl-CoA + NAD+ => 3-Oxooctanoyl-CoA + H+ + NADH  (cytosol)
   Genes: WP_013624370.1

24. 3-hydroxyacyl-CoA dehydrogenase (3-oxohexadecanoyl-CoA), EC 1.1.1.35
   3-Oxohexadecanoyl-CoA + H+ + NADH <=> (S)-3-Hydroxyhexadecanoyl-CoA + NAD+  (cytosol)

25. 3-hydroxyacyl-CoA dehydrogenase (3-oxohexadecanoyl-CoA), EC 1.1.1.35
   (S)-3-Hydroxyhexadecanoyl-CoA + NAD+ => 3-Oxohexadecanoyl-CoA + H+ + NADH  (cytosol)
   Genes: WP_013624370.1

26. 3-hydroxyacyl-CoA dehydrogenase (3-oxooctadecanoyl-CoA), peroxisomal, EC 1.1.1.35
   3-Oxooctadecanoyl-CoA + H+ + NADH <=> (S)-3-Hydroxyoctadecanoyl-CoA + NAD+  (cytosol)

27. 3-hydroxyacyl-CoA dehydrogenase (3-oxooctadecanoyl-CoA), EC 1.1.1.35
   (S)-3-Hydroxyoctadecanoyl-CoA + NAD+ => 3-Oxooctadecanoyl-CoA + H+ + NADH  (cytosol)
   Genes: WP_013624370.1

Genes: WP_013624349.1, WP_013625466.1, WP_013626078.1, WP_013624370.1, WP_013626073.1, WP_013626075.1

Subsystem: Membrane Lipid Metabolism